Clusters of the STRING functional association network
Organism: Aeromonas hydrophila subsp. hydrophila ATCC 7966

Mixed, incl. ABC transporter, permease protein, BtuC-like, and Periplasmic binding protein: AHA_RS08580, AHA_RS09920, AHA_RS09930, AHA_RS09935, AHA_RS09940, AHA_RS13825, btuC, AHA_RS21585, AHA_RS21590, AHA_RS21595, AHA_RS21600, fhuB
ABC transporter, permease protein, BtuC-like, and Periplasmic binding protein: AHA_RS08580, AHA_RS09920, AHA_RS09930, AHA_RS09935, AHA_RS09940, AHA_RS13825, btuC
Mixed, incl. Methyltransferase HemK-like, and Peptide chain release factor: AHA_RS15925, AHA_RS15930, prmC, prfA, pth, ychF
Iron ion transmembrane transport, and FecCD transport family: AHA_RS21585, AHA_RS21590, AHA_RS21595, AHA_RS21600, fhuB
Mixed, incl. Pyridoxamine 5-phosphate oxidase, putative, and FecCD transport family: hutD, AHA_RS04855, AHA_RS04860, hutX, hutZ
Mixed, incl. Solute-binding protein family 3/N-terminal domain of MltF, and Amino acid ABC transporter, permease protein, 3-TM domain: AHA_RS00760, AHA_RS02765, AHA_RS02770, rnb, AHA_RS02780, AHA_RS02785, ahyR, lysE, AHA_RS03080, AHA_RS03295, AHA_RS03300, artQ, ArtM, cphA, AHA_RS03845, AHA_RS03850, AHA_RS03855, AHA_RS03860, AHA_RS06155, AHA_RS06200, AHA_RS06230, AHA_RS08475, AHA_RS08480, AHA_RS08485, AHA_RS08490, AHA_RS11165, AHA_RS11895, AHA_RS13680, AHA_RS13685, AHA_RS13690, AHA_RS13835, AHA_RS13840, tapW, AHA_RS13855, AHA_RS13900, AHA_RS13905, AHA_RS14125, AHA_RS14155, AHA_RS14160, AHA_RS14165, AHA_RS14175, AHA_RS17295, AHA_RS18185, AHA_RS18875, AHA_RS19110, AHA_RS19115, AHA_RS19160, AHA_RS20000, AHA_RS20195, AHA_RS20540, AHA_RS20595, AHA_RS20920, AHA_RS21475, AHA_RS21635, AHA_RS21640, AHA_RS21645
Solute-binding protein family 3/N-terminal domain of MltF, and Amino acid ABC transporter, permease protein, 3-TM domain: AHA_RS00760, AHA_RS03080, AHA_RS03295, AHA_RS03300, artQ, ArtM, AHA_RS03845, AHA_RS03850, AHA_RS03855, AHA_RS03860, AHA_RS06155, AHA_RS06200, AHA_RS06230, AHA_RS08475, AHA_RS08480, AHA_RS08485, AHA_RS08490, AHA_RS11165, AHA_RS11895, AHA_RS13680, AHA_RS13685, AHA_RS13690, AHA_RS13835, AHA_RS13840, tapW, AHA_RS13855, AHA_RS13900, AHA_RS13905, AHA_RS14125, AHA_RS14155, AHA_RS14160, AHA_RS14165, AHA_RS14175, AHA_RS17295, AHA_RS18185, AHA_RS18875, AHA_RS19110, AHA_RS19115, AHA_RS19160, AHA_RS20000, AHA_RS20195, AHA_RS20540, AHA_RS20595, AHA_RS20920, AHA_RS21635, AHA_RS21640, AHA_RS21645
Bacterial extracellular solute-binding proteins, family 3, and Ligand-gated channel activity: AHA_RS00760, AHA_RS03080, AHA_RS06155, AHA_RS06200, AHA_RS06230, AHA_RS11165, AHA_RS11895, AHA_RS13835, AHA_RS13840, tapW, AHA_RS13855, AHA_RS13900, AHA_RS13905, AHA_RS14125, AHA_RS14175, AHA_RS17295, AHA_RS18185, AHA_RS18875, AHA_RS19110, AHA_RS19115, AHA_RS19160, AHA_RS20000, AHA_RS20195, AHA_RS20540, AHA_RS20595, AHA_RS20920
Bacterial extracellular solute-binding proteins, family 3, and Ligand-gated channel activity: AHA_RS00760, AHA_RS03080, AHA_RS06155, AHA_RS06200, AHA_RS06230, AHA_RS11895, AHA_RS13900, AHA_RS13905, AHA_RS14125, AHA_RS14175, AHA_RS17295, AHA_RS18185, AHA_RS18875, AHA_RS19110, AHA_RS19115, AHA_RS19160, AHA_RS20000, AHA_RS20195, AHA_RS20540, AHA_RS20595, AHA_RS20920
Bacterial extracellular solute-binding proteins, family 3, and Ligand-gated channel activity: AHA_RS00760, AHA_RS03080, AHA_RS06155, AHA_RS06200, AHA_RS11895, AHA_RS14125, AHA_RS17295, AHA_RS18185, AHA_RS18875, AHA_RS19160, AHA_RS20000, AHA_RS20195, AHA_RS20540, AHA_RS20595, AHA_RS20920
Ligand-gated channel activity, and ABC transporter substrate binding protein: AHA_RS03080, AHA_RS06200, AHA_RS14125, AHA_RS17295, AHA_RS18875, AHA_RS20000, AHA_RS20195, AHA_RS20540, AHA_RS20595, AHA_RS20920
Ligand-gated channel activity, and Bacterial extracellular solute-binding proteins, family 3: AHA_RS03080, AHA_RS14125, AHA_RS18875, AHA_RS20000, AHA_RS20920
ABC transporter substrate binding protein, and Ligand-gated channel activity: AHA_RS06200, AHA_RS17295, AHA_RS20195, AHA_RS20540, AHA_RS20595
Amino acid ABC transporter, permease protein, 3-TM domain, and ABC-type amino acid transport system, ATPase component, HisP-type: AHA_RS03295, AHA_RS03300, artQ, ArtM, AHA_RS03845, AHA_RS03850, AHA_RS03855, AHA_RS03860, AHA_RS08475, AHA_RS08480, AHA_RS08485, AHA_RS08490, AHA_RS13680, AHA_RS13685, AHA_RS13690, AHA_RS14155, AHA_RS14160, AHA_RS14165, AHA_RS21635, AHA_RS21640, AHA_RS21645
ABC transporter membrane protein permease protein ArtM/GltK/GlnP/TcyL/YhdX-like, and ABC-type amino acid transport system, ATPase component, HisP-type: AHA_RS03845, AHA_RS03850, AHA_RS03855, AHA_RS03860, AHA_RS13680, AHA_RS13685, AHA_RS13690, AHA_RS14155, AHA_RS14160, AHA_RS14165, AHA_RS21635, AHA_RS21640, AHA_RS21645
ABC transporter membrane protein permease protein ArtM/GltK/GlnP/TcyL/YhdX-like, and ABC-type amino acid transport system, ATPase component, HisP-type: AHA_RS03845, AHA_RS03850, AHA_RS03855, AHA_RS03860, AHA_RS14155, AHA_RS14160, AHA_RS14165
Amino acid ABC transporter, permease protein, 3-TM domain, and Solute-binding protein family 3, conserved site: AHA_RS03295, AHA_RS03300, artQ, ArtM, AHA_RS08475, AHA_RS08480, AHA_RS08485, AHA_RS08490
Mixed, incl. Ribonuclease II/R, and Basic amino acid transmembrane transporter activity: AHA_RS02765, AHA_RS02770, rnb, AHA_RS02780, lysE
Mixed, incl. Positive regulation of locomotion, and Helix-turn-helix XRE-family like proteins: AHA_RS04700, AHA_RS04705, AHA_RS04710, AHA_RS04715, AHA_RS04720
Mostly uncharacterized, incl. ATP-grasp fold, and Putative ATP-dependant zinc protease: AHA_RS00220, AHA_RS00225, ftnA, AHA_RS00265, AHA_RS00785, slmA, rimK, AHA_RS02495, AHA_RS02500, AHA_RS02505, AHA_RS02510, AHA_RS02585, AHA_RS03085, AHA_RS03755, AHA_RS07380, AHA_RS07385, AHA_RS07625, AHA_RS07630, AHA_RS07635, cmoB, cmoA, AHA_RS07650, AHA_RS07660, tamA, tamB, AHA_RS08470, AHA_RS09185, cmoM, AHA_RS12135, AHA_RS12140, grxA, AHA_2626, yccS, AHA_RS15075, rraA-1, AHA_RS15310, rloA3, AHA_RS18005, AHA_RS19170, pqiB, AHA_RS19180, AHA_RS20835, AHA_RS20840, selO
Mostly uncharacterized, incl. Cellular homeostasis, and LamB porin: AHA_RS00220, AHA_RS00225, ftnA, AHA_RS00265, AHA_RS02585, AHA_RS03755, AHA_RS07380, AHA_RS07385, tamA, tamB, AHA_RS08470, AHA_RS12135, AHA_RS12140, grxA, AHA_2626, yccS, AHA_RS15075, rraA-1, AHA_RS15310, AHA_RS18005, AHA_RS19170, pqiB, AHA_RS19180, AHA_RS20835, AHA_RS20840, selO
Mostly uncharacterized, incl. LamB porin, and Glutaredoxin: AHA_RS00220, AHA_RS00225, AHA_RS03755, AHA_RS07380, AHA_RS07385, tamA, tamB, AHA_RS08470, grxA, AHA_2626, yccS, AHA_RS15075, AHA_RS19170, pqiB, AHA_RS19180, AHA_RS20835, AHA_RS20840, selO
Mostly uncharacterized, incl. LamB porin, and Surface antigen D15-like: AHA_RS00220, AHA_RS00225, AHA_RS03755, AHA_RS07380, AHA_RS07385, tamA, tamB, AHA_2626, AHA_RS15075, AHA_RS19170, pqiB, AHA_RS19180
Mixed, incl. Surface antigen D15-like, and Mce/MlaD: AHA_RS00220, tamA, tamB, AHA_RS19170, pqiB, AHA_RS19180
Mixed, incl. mRNA processing, and K Homology domain, type 2: lepA, lepB, rnc, era, recO
Mixed, incl. LamB porin, and Major Facilitator Superfamily: AHA_RS00225, AHA_RS03755, AHA_RS07380, AHA_RS07385, AHA_RS15075
Mixed, incl. Glutaredoxin, and Protein adenylylation: AHA_RS08470, grxA, yccS, AHA_RS20835, AHA_RS20840, selO
Mixed, incl. Iron storage, and Regulator of ribonuclease activity A: ftnA, AHA_RS00265, AHA_RS12135, AHA_RS12140, rraA-1, AHA_RS15310
Mixed, incl. ATP-grasp fold, and Putative ATP-dependant zinc protease: AHA_RS00785, slmA, rimK, AHA_RS02495, AHA_RS02500, AHA_RS02505, AHA_RS02510, AHA_RS03085, AHA_RS07625, AHA_RS07630, AHA_RS07635, cmoB, cmoA, AHA_RS07650, AHA_RS07660, AHA_RS09185, cmoM, rloA3
Mixed, incl. Putative ATP-dependant zinc protease, and Negative regulation of cellular component organization: AHA_RS00785, slmA, rimK, AHA_RS07625, AHA_RS07630, AHA_RS07635, cmoB, cmoA, AHA_RS07650, AHA_RS07660, AHA_RS09185, cmoM, rloA3
Mixed, incl. Putative ATP-dependant zinc protease, and Methyltransferase domain 25: AHA_RS07625, AHA_RS07630, AHA_RS07635, cmoB, cmoA, cmoM, rloA3
Mixed, incl. MgtC family, and Transposition: AHA_RS02495, AHA_RS02500, AHA_RS02505, AHA_RS02510, AHA_RS03085
Bacterial chemotaxis: AHA_RS00655, AHA_RS03070, AHA_RS03200, AHA_RS05015, cheB-1, cheD, cheR-1, AHA_RS05180, cheW-1, AHA_RS05190, cheA-1, AHA_RS05205, AHA_RS05210, AHA_RS05780, cheY, cheZ, cheA-2, cheB-2, AHA_RS06995, cheW-2, AHA_RS07390, AHA_RS07510, AHA_RS08065, AHA_RS08605, AHA_RS10000, AHA_RS11275, AHA_RS12415, AHA_RS12765, AHA_RS12775, AHA_RS12780, cheW-3, cheR-2, cheB-3, AHA_RS12805, AHA_RS13140, AHA_2630, AHA_2768, cheR-3, AHA_RS14375, AHA_RS15600, AHA_RS15830, AHA_RS16230, AHA_RS17035, AHA_RS17440, AHA_RS17640, AHA_RS17990, AHA_RS18295, AHA_RS19495, AHA_RS19500, AHA_RS20625, AHA_RS20695, AHA_RS20825
Bacterial chemotaxis: AHA_RS00655, AHA_RS03070, AHA_RS03200, AHA_RS05015, cheB-1, cheD, cheR-1, cheW-1, AHA_RS05190, cheA-1, AHA_RS05205, AHA_RS05210, AHA_RS05780, cheY, cheZ, cheA-2, cheB-2, AHA_RS06995, cheW-2, AHA_RS07390, AHA_RS07510, AHA_RS08605, AHA_RS10000, AHA_RS11275, AHA_RS12415, AHA_RS12765, AHA_RS12775, AHA_RS12780, cheW-3, cheR-2, cheB-3, AHA_RS12805, AHA_RS13140, AHA_2630, AHA_2768, cheR-3, AHA_RS14375, AHA_RS15600, AHA_RS15830, AHA_RS17440, AHA_RS17640, AHA_RS17990, AHA_RS18295, AHA_RS20625, AHA_RS20695, AHA_RS20825
Bacterial chemotaxis: AHA_RS00655, AHA_RS03070, AHA_RS03200, AHA_RS05015, cheB-1, cheD, cheR-1, cheW-1, AHA_RS05190, cheA-1, AHA_RS05205, AHA_RS05210, AHA_RS05780, cheY, cheZ, cheA-2, cheB-2, AHA_RS06995, cheW-2, AHA_RS07390, AHA_RS07510, AHA_RS10000, AHA_RS12415, AHA_RS12765, AHA_RS12775, AHA_RS12780, cheW-3, cheR-2, cheB-3, AHA_RS12805, AHA_2630, AHA_2768, cheR-3, AHA_RS14375, AHA_RS15600, AHA_RS15830, AHA_RS17640, AHA_RS17990, AHA_RS18295, AHA_RS20625, AHA_RS20825
Bacterial chemotaxis: AHA_RS03070, AHA_RS03200, AHA_RS05015, cheB-1, cheD, cheR-1, cheW-1, AHA_RS05190, cheA-1, AHA_RS05205, AHA_RS05210, cheY, cheZ, cheA-2, cheB-2, AHA_RS06995, cheW-2, AHA_RS10000, AHA_RS12415, AHA_RS12765, AHA_RS12775, AHA_RS12780, cheW-3, cheR-2, cheB-3, AHA_RS12805, AHA_2630, AHA_2768, cheR-3, AHA_RS14375, AHA_RS15600, AHA_RS15830, AHA_RS17640, AHA_RS17990, AHA_RS18295, AHA_RS20625
Bacterial chemotaxis: AHA_RS03070, AHA_RS03200, AHA_RS05015, cheB-1, cheD, cheR-1, cheW-1, AHA_RS05190, cheA-1, AHA_RS05205, AHA_RS05210, cheY, cheZ, cheA-2, cheB-2, AHA_RS06995, cheW-2, AHA_RS12765, AHA_RS12775, AHA_RS12780, cheW-3, cheR-2, cheB-3, AHA_RS12805, AHA_2630, AHA_2768, cheR-3, AHA_RS14375, AHA_RS15600, AHA_RS17640, AHA_RS17990
Mixed, incl. CheW-like domain, and Protein-glutamine glutaminase activity: AHA_RS03200, AHA_RS05015, cheB-1, cheD, cheR-1, cheW-1, AHA_RS05190, cheA-1, AHA_RS05205, AHA_RS05210, cheA-2, cheB-2, AHA_RS06995, cheW-2, AHA_RS12775, AHA_RS12780, cheW-3, cheR-2, cheB-3, AHA_RS12805, AHA_2768, AHA_RS14375, AHA_RS17640, AHA_RS17990
Bacterial chemotaxis: cheB-1, cheD, cheR-1, cheW-1, AHA_RS05190, cheA-1, AHA_RS05205, AHA_RS05210, AHA_RS12775, AHA_RS12780, cheW-3, cheR-2, cheB-3, AHA_RS12805
Mixed, incl. Protein-glutamine glutaminase activity, and Two component signalling adaptor domain: cheB-1, cheD, cheR-1, cheW-1, AHA_RS05190, cheA-1, AHA_RS05205, AHA_RS05210
